AGORA2 Lachnospiraceae nov ERR2221389: genome-scale metabolic model of Lachnospiraceae nov ERR2221389 (version 2.01)
AGORA2 reconstructs the metabolism of human-associated microbes: drafts from KBase/ModelSEED refined with the DEMETER pipeline (Heinken et al. 2023, PMID 36658342).

The model has 1117 reactions, 1033 metabolites and 1038 genes. Metabolites by compartment: cytoplasm 924, extracellular 109.
Reactions are grouped by the subsystem they have in other AGORA2 strains.

Subsystems (reactions, genes):
- Glycerophospholipid metabolism: 155, 26
- Exchange/demand reaction: 119, 113
- Transport, extracellular: 118, 217
- Fatty acid synthesis: 97, 14
- Nucleotide interconversion: 48, 44
- Cell wall biosynthesis: 30, 24
- Vitamin B12 metabolism: 29, 18
- Glycolysis/gluconeogenesis: 27, 42
- Valine, leucine, and isoleucine metabolism: 25, 35
- Starch and sucrose metabolism: 22, 38
- Peptide metabolism: 18, 7
- Pentose phosphate pathway: 18, 38
- Pyruvate metabolism: 16, 38
- Methionine and cysteine metabolism: 16, 18
- Glycine, serine, alanine, and threonine metabolism: 16, 33
- NAD metabolism: 16, 12
- Arginine and proline metabolism: 15, 16
- Aminosugar metabolism: 15, 26
- Terpenoid backbone biosynthesis: 14, 9
- Folate metabolism: 13, 10
- Pyrimidine catabolism: 13, 8
- Butanoate metabolism: 12, 28
- Purine catabolism: 12, 19
- Ubiquinone and other terpenoid-quinone biosynthesis: 12, 0
- Pyrimidine synthesis: 12, 23
- Purine synthesis: 11, 12
- Histidine metabolism: 11, 13
- Fructose and mannose metabolism: 11, 22
- Glyoxylate and dicarboxylate metabolism: 11, 14
- Vitamin B6 metabolism: 10, 7
- Pentose and glucuronate interconversions: 10, 13
- Tryptophan metabolism: 10, 13
- Phenylalanine metabolism: 10, 11
- Citric acid cycle: 10, 13
- Respiration: 9, 15
- Fatty acid oxidation: 8, 8
- Urea cycle: 8, 11
- Alanine and aspartate metabolism: 8, 10
- Inositol phosphate metabolism: 7, 16
- CoA synthesis: 7, 5
- Thiamine metabolism: 7, 11
- Lysine metabolism: 6, 8
- Plant polysaccharide degradation: 6, 9
- Heme synthesis: 5, 5
- Galactose metabolism: 5, 26
- Glutamate metabolism: 5, 11
- Propanoate metabolism: 4, 13
- Nucleotide salvage pathway: 4, 3
- Cholesterol metabolism: 4, 3
- Vitamin B2 metabolism: 4, 6
- Unassigned: 4, 4
- Beta-alanine metabolism: 3, 2
- Tyrosine metabolism: 3, 4
- Glutathione metabolism: 2, 7
- Biotin metabolism: 2, 4
- Nucleotide sugar metabolism: 2, 2
- tRNA Charging: 2, 2
- Biosynthesis of siderophore group nonribosomal peptides: 2, 3
- Naphthalene degradation: 2, 6
- ROS detoxification: 2, 3
- Lipopolysaccharide biosynthesis: 2, 3
- Carbon fixation pathways in prokaryotes: 1, 2
- Aminobenzoate degradation: 1, 3
- Phosphonate and phosphinate metabolism: 1, 1
- Benzoate degradation: 1, 1
- Squalene and cholesterol synthesis: 1, 1
- Aminophosphonate metabolism: 1, 1
- Oxidative phosphorylation: 1, 2
- Lipoate metabolism: 1, 3
- Selenoamino acid metabolism: 1, 1
- Others: 1, 1
- Sulfur metabolism: 1, 1
- Reactions with no subsystem: 1, 0